Ribosome 30S subunit in Methylococcus capsulatus Bath

Genome GCF_000008325.1 (Gammaproteobacteria); 21 of 21 orthologous groups present.

- RpsA, Ribosomal protein S1 (COG0539): MCA_RS06950 (WP_010960689.1, 555 aa)
- RpsB, Ribosomal protein S2 (COG0052): MCA_RS02815 (WP_010959915.1, 256 aa)
- RpsC, Ribosomal protein S3 (COG0092): MCA_RS11585 (WP_010961594.1, 223 aa)
- RpsD, Ribosomal protein S4 or related protein (COG0522): MCA_RS11505 (WP_010961576.1, 206 aa)
- RpsE, Ribosomal protein S5 (COG0098): MCA_RS11530 (WP_010961583.1, 169 aa)
- RpsF, Ribosomal protein S6 (COG0360): MCA_RS09970 (WP_010961283.1, 136 aa)
- RpsG, Ribosomal protein S7 (COG0049): MCA_RS11635 (WP_010961603.1, 156 aa)
- RpsH, Ribosomal protein S8 (COG0096): MCA_RS11545 (WP_010961586.1, 131 aa)
- RpsI, Ribosomal protein S9 (COG0103): MCA_RS04445 (WP_010960216.1, 130 aa)
- RpsJ, Ribosomal protein S10 (COG0051): MCA_RS11620 (WP_010961601.1, 103 aa)
- RpsK, Ribosomal protein S11 (COG0100): MCA_RS11510 (WP_010961577.1, 128 aa)
- RpsL, Ribosomal protein S12 (COG0048): MCA_RS11640 (WP_010961604.1, 124 aa)
- RpsM, Ribosomal protein S13 (COG0099): MCA_RS11515 (WP_010961578.1, 118 aa)
- RpsN, Ribosomal protein S14 (COG0199): MCA_RS11550 (WP_010961587.1, 101 aa)
- RpsO, Ribosomal protein S15P/S13E (COG0184): MCA_RS06465 (WP_010960592.1, 89 aa)
- RpsP, Ribosomal protein S16 (COG0228): MCA_RS01945 (WP_010959752.1, 84 aa)
- RpsQ, Ribosomal protein S17 (COG0186): MCA_RS11570 (WP_010961591.1, 86 aa)
- RpsR, Ribosomal protein S18 (COG0238): MCA_RS09965 (WP_010961282.1, 76 aa)
- RpsS, Ribosomal protein S19 (COG0185): MCA_RS11595 (WP_010961596.1, 90 aa)
- RpsT, Ribosomal protein S20 (COG0268): MCA_RS11010 (WP_010961480.1, 92 aa)
- RpsU, Ribosomal protein S21 (COG0828): MCA_RS14660 (WP_010962181.1, 77 aa)
